(R)-pantothenate biosynthesis in Nitrincola lacisaponensis

Class: Cofactor biosynthesis. Proteins placed by automatic annotation (unreviewed entries).

Sub-pathway: (R)-pantoate from 3-methyl-2-oxobutanoate
Step 1 of 2: 3-methyl-2-oxobutanoate hydroxymethyltransferase (EC 2.1.2.11). Genes: panB (ADINL_2807, A0A063Y2F0)
  (6R)-5,10-methylene-5,6,7,8-tetrahydrofolate + 3-methyl-2-oxobutanoate + H2O = 2-dehydropantoate + (6S)-5,6,7,8-tetrahydrofolate [RHEA:11824]
Step 2 of 2: 2-dehydropantoate 2-reductase (EC 1.1.1.169). Genes: ADINL_1393 (A0A063Y7R4)
  (R)-pantoate + NADP(+) = 2-dehydropantoate + NADPH + H(+) [RHEA:16233]

Sub-pathway: (R)-pantothenate from (R)-pantoate and beta-alanine
Step 1 of 1: pantoate--beta-alanine ligase (AMP-forming) (EC 6.3.2.1). Genes: panC (ADINL_2808, A0A063XWX1)
  (R)-pantoate + beta-alanine + ATP = (R)-pantothenate + AMP + diphosphate + H(+) [RHEA:10912]
